3-deoxy-D-manno-octulosonate biosynthesis in Avrilella dinanensis

Class: Carbohydrate biosynthesis. Proteins placed by automatic annotation (unreviewed entries).

Sub-pathway: 3-deoxy-D-manno-octulosonate from D-ribulose 5-phosphate
Step 2 of 3: 3-deoxy-8-phosphooctulonate synthase (EC 2.5.1.55). Genes: CDL10_04370 (A0A2M9R4P4)
  D-arabinose 5-phosphate + phosphoenolpyruvate + H2O = 3-deoxy-alpha-D-manno-2-octulosonate-8-phosphate + phosphate [RHEA:14053]
